Organism: Leptospira brenneri. Proteins placed by automatic annotation (unreviewed entries).

Sub-pathway: L-threonine from L-aspartate
Step 1 of 5: aspartate kinase (EC 2.7.2.4). Genes: EHQ30_06785 (A0A2M9Y3R8)
  L-aspartate + ATP = 4-phospho-L-aspartate + ADP [RHEA:23776]
Step 3 of 5: homoserine dehydrogenase (EC 1.1.1.3). Genes: EHQ30_06205 (A0A2M9Y5U8)
  L-homoserine + NADP(+) = L-aspartate 4-semialdehyde + NADPH + H(+) [RHEA:15761]
Step 4 of 5: homoserine kinase (EC 2.7.1.39). Genes: thrB (EHQ30_12810, A0A2M9XXK0)
  L-homoserine + ATP = O-phospho-L-homoserine + ADP + H(+) [RHEA:13985]

Not placed at a step:
Other members. Genes: asd (EHQ30_11620, A0A5F1Z5J4)

Pathway: L-threonine biosynthesis (amino-acid biosynthesis) in Leptospira brenneri.
